Organism: Oropetium thomaeum
Source: MapMan bin assignment (PLAZA 5.0)

Catalytic component POL2/POLE1 (1):
Ot_Chr1_g11269

Non-catalytic component Dpb2 (1):
Ot_Chr9_g20435

Non-catalytic component Dpb4 (1):
Ot_Chr2_g06336

MapMan bin: Cell cycle organisation > DNA replication > elongation > DNA polymerase epsilon complex
Identifier: 13.2.3.3
Parent bin: Cell cycle organisation > DNA replication > elongation
Child terms with annotated genes: Cell cycle organisation > DNA replication > elongation > DNA polymerase epsilon complex > catalytic component POL2/POLE1 (1); Cell cycle organisation > DNA replication > elongation > DNA polymerase epsilon complex > non-catalytic component Dpb2 (1); Cell cycle organisation > DNA replication > elongation > DNA polymerase epsilon complex > non-catalytic component Dpb4 (1)
